Organism: Chryseobacterium ureilyticum. Proteins placed by automatic annotation (unreviewed entries).

Member: 6-carboxytetrahydropterin synthase (EC 4.1.2.50). Genes: SAMN05421786_102189 (A0A1N7M1W7)
  7,8-dihydroneopterin 3'-triphosphate + H2O = 6-carboxy-5,6,7,8-tetrahydropterin + triphosphate + acetaldehyde + 2 H(+) [RHEA:27966]
Member: 7-carboxy-7-deazaguanine synthase (EC 4.3.99.3). Genes: queE (SAMN05421786_10794, A0A1N7Q2D4)
  6-carboxy-5,6,7,8-tetrahydropterin + H(+) = 7-carboxy-7-carbaguanine + NH4(+) [RHEA:27974]

Pathway: 7-cyano-7-deazaguanine biosynthesis (purine metabolism) in Chryseobacterium ureilyticum.
